Formaldehyde assimilation via RuMP pathway in Paenibacillus oralis

Class: One-carbon metabolism. Proteins placed by automatic annotation (unreviewed entries).

Sub-pathway: D-fructose 6-phosphate from D-ribulose 5-phosphate and formaldehyde
Step 1 of 2: 3-hexulose-6-phosphate synthase (EC 4.1.2.43). Genes: hxlA (EHV15_11255, A0A3P3U0J3), hxlA (EHV15_15340, A0A3P3U2N4)
  D-ribulose 5-phosphate + formaldehyde = D-arabino-hex-3-ulose 6-phosphate [RHEA:25201]
